Retinol metabolism - Conger conger (European conger)
KEGG pathway ccog00830
Organism: Conger conger (European conger) (Eukaryotes > Animals > Fishes > other Teleostei)
Derived from the reference map by orthology, which does not show that the pathway is active here.
Class: Metabolism > Metabolism of cofactors and vitamins

Reactions
- beta-Carotene => Retinal. beta-Carotene + Oxygen <=> 2 Retinal (R00032, EC 1.13.11.63). Catalysed by beta-carotene 15,15'-dioxygenase: bco1l (133131189), bco1 (133131392).
- Retinal => Retinoate. Retinal + NAD+ + H2O <=> Retinoate + NADH + H+ (R02123, EC 1.2.1.36). Catalysed by retinal dehydrogenase: 133111205, aldh1a2 (133130334), aldh1a3 (133130375), 133140233.
- Retinoate => all-trans-Retinoyl-beta-glucuronide. Retinoate + UDP-glucuronate <=> all-trans-Retinoyl-beta-glucuronide + UDP (R02902, EC 2.4.1.17). Catalysed by glucuronosyltransferase: 133111191, 133111193, 133111194, 133111195, 133111291, 133111292, 133111333, 133111452, 133111535, 133122209, ugt1b1 (133124068), ugt5g1 (133124367), 133130398, 133131229, ugt5e1 (133139363), 133142297.
- Retinoate => all-trans-18-Hydroxyretinoic acid. Retinoate + [Reduced NADPH---hemoprotein reductase] + Oxygen <=> all-trans-18-Hydroxyretinoic acid + [Oxidized NADPH---hemoprotein reductase] + H2O (R08390, EC 1.14.14.-). Catalysed by cytochrome P450 family 26 subfamily A: 133118578; cytochrome P450 family 26 subfamily B: cyp26b1 (133135017).
- Retinoate => all-trans-4-Hydroxyretinoic acid. Retinoate + [Reduced NADPH---hemoprotein reductase] + Oxygen <=> all-trans-4-Hydroxyretinoic acid + [Oxidized NADPH---hemoprotein reductase] + H2O (R08392, EC 1.14.14.-). Catalysed by cytochrome P450 family 26 subfamily A: 133118578; cytochrome P450 family 26 subfamily B: cyp26b1.
- Retinal => Retinoate. Retinal + Oxygen + H2O <=> Retinoate + Hydrogen peroxide (R02125, EC 1.2.3.1). Catalysed by aldehyde oxidase: aox6 (133123991), aox5 (133124210).
- 11-cis-Retinal <=> 11-cis-Retinol. 11-cis-Retinol + NAD+ <=> 11-cis-Retinal + NADH + H+ (R03048, EC 1.1.1.315, 1.1.1.-). Catalysed by 11-cis-retinol dehydrogenase / 3alpha-hydroxysteroid dehydrogenase: rdh5 (133109786); retinol dehydrogenase 10: rdh10a (133125888), 133136835.
- 11-cis-Retinol => 11-cis-Retinyl palmitate. Palmitoyl-CoA + 11-cis-Retinol <=> CoA + 11-cis-Retinyl palmitate (R08381, EC 2.3.1.76). Catalysed by diacylglycerol O-acyltransferase 1: 133111923.
- 11-cis-Retinol => 11-cis-Retinyl palmitate. Palmitoylphosphatidylcholine + 11-cis-Retinol <=> 11-cis-Retinyl palmitate + 2-Acyl-sn-glycero-3-phosphocholine (R08389, EC 2.3.1.135). Catalysed by phosphatidylcholine-retinol O-acyltransferase: lrata (133131306), si:dkey-30k22.5 (133131416), 133135759.
- 11-cis-Retinal <=> 11-cis-Retinol. 11-cis-Retinol + NADP+ <=> 11-cis-Retinal + NADPH + H+ (R08380, EC 1.1.1.-). Catalysed by retinol dehydrogenase 10: rdh10a, 133136835.
- 9-cis-Retinol <=> 9-cis-Retinal. 9-cis-Retinol + NAD+ <=> 9-cis-Retinal + NADH + H+ (R08382, EC 1.1.1.315). Catalysed by 11-cis-retinol dehydrogenase / 3alpha-hydroxysteroid dehydrogenase: rdh5.
- 9-cis-Retinal => 9-cis-Retinoic acid. 9-cis-Retinal + Oxygen + H2O <=> 9-cis-Retinoic acid + Hydrogen peroxide (R08384, EC 1.2.3.1). Catalysed by aldehyde oxidase: aox6, aox5.
- 9-cis-Retinal => 9-cis-Retinoic acid. 9-cis-Retinal + NAD+ + H2O <=> 9-cis-Retinoic acid + NADH + H+ (R08385, EC 1.2.1.36). Catalysed by retinal dehydrogenase: 133111205, aldh1a2, aldh1a3, 133140233.
- 9-cis-Retinol <=> 9-cis-Retinal. 9-cis-Retinol + NADP+ <=> 9-cis-Retinal + NADPH + H+ (R08383, EC 1.1.1.-). Catalysed by dehydrogenase/reductase SDR family member 4: dhrs4 (133114653); retinol dehydrogenase 12: 133111106, 133111665, rdh12 (133112184), crdhl (133122573), 133127670, si:dkey-73n8.3 (133127671), 133136442, crdh (133137719).
- Retinol <=> Retinal. Retinol + NAD+ <=> Retinal + NADH + H+ (R02124, EC 1.1.1.1, 1.1.1.105). Catalysed by S-(hydroxymethyl)glutathione dehydrogenase / alcohol dehydrogenase: 133130022, 133130023, 133130050, 133130312, 133130353, 133130377, 133130821, 133131280; all-trans-retinol dehydrogenase (NAD+): sdr16c5b (133127400), si:dkey-221h15.4 (133128235), 133137019; dehydrogenase/reductase SDR family member 7C: dhrs7cb (133122454).
- Retinol => Retinyl ester. Acyl-CoA + Retinol <=> CoA + Retinyl ester (R02366, EC 2.3.1.76). Catalysed by diacylglycerol O-acyltransferase 1: 133111923.
- Retinyl ester => Retinol. Retinyl palmitate + H2O <=> Retinol + Hexadecanoic acid (R02368, EC 3.1.1.-). Catalysed by patatin-like phospholipase domain-containing protein 4: pnpla4 (133116995).
- Retinol <=> Retinyl palmitate. Palmitoyl-CoA + Retinol <=> CoA + Retinyl palmitate (R02367, EC 2.3.1.76). Catalysed by diacylglycerol O-acyltransferase 1: 133111923.
- Retinol => all-trans-13,14-Dihydroretinol. all-trans-13,14-Dihydroretinol + Acceptor <=> Retinol + Reduced acceptor (R07163, EC 1.3.99.23). Catalysed by all-trans-retinol 13,14-reductase: 133114514, 133115162, si:ch1073-13h15.3 (133122545).
- Retinol <=> Retinal. Retinol + NADP+ <=> Retinal + NADPH + H+ (R08379, EC 1.1.1.300, 1.1.1.-). Catalysed by short-chain dehydrogenase/reductase 3: dhrs3b (133109955), 133139173; dehydrogenase/reductase SDR family member 4: dhrs4; retinol dehydrogenase 8: 133114876, 133122438, zgc:109982 (133127480); retinol dehydrogenase 10: rdh10a, 133136835; retinol dehydrogenase 12: 133111106, 133111665, rdh12, crdhl, 133127670, si:dkey-73n8.3, 133136442, crdh; retinol dehydrogenase 13: 133122104.
- Retinol => Retinyl ester. Phosphatidylcholine + Retinol <=> 2-Acyl-sn-glycero-3-phosphocholine + Retinyl ester (R08387, EC 2.3.1.135). Catalysed by phosphatidylcholine-retinol O-acyltransferase: lrata, si:dkey-30k22.5, 133135759.
- Retinyl ester => 11-cis-Retinol. Retinyl ester + H2O <=> 11-cis-Retinol + Fatty acid (R08388, EC 3.1.1.64). Catalysed by retinoid isomerohydrolase / lutein isomerase: 133127040.
- Retinol => all-trans-3,4-Didehydroretinol. Retinol + 2 Reduced adrenal ferredoxin + 2 H+ + Oxygen <=> all-trans-3,4-Didehydroretinol + 2 Oxidized adrenal ferredoxin + 2 H2O (R11952, EC 1.14.19.53). Catalysed by all-trans-retinol 3,4-desaturase: cyp27c1 (133116801).
